Organism: Sulfurimonas sediminis. Proteins placed by automatic annotation (unreviewed entries).

Sub-pathway: protoheme from protoporphyrin-IX
Step 1 of 1: protoporphyrin ferrochelatase (EC 4.98.1.1); coproporphyrin ferrochelatase (EC 4.99.1.9). Genes: hemH (FJR45_07255, A0A7M1B2M0)
  heme b + 2 H(+) = protoporphyrin IX + Fe(2+) [RHEA:22584]
  Fe-coproporphyrin III + 2 H(+) = coproporphyrin III + Fe(2+) [RHEA:49572]

Pathway: protoheme biosynthesis (porphyrin-containing compound metabolism) in Sulfurimonas sediminis.
